Heparan sulfate biosynthesis in Trichuris muris

Class: Glycan metabolism. Proteins placed by automatic annotation (unreviewed entries).

Member: protein xylosyltransferase (EC 2.4.2.26). Genes: A0A5S6R428
  L-seryl-[protein] + UDP-alpha-D-xylose = 3-O-(beta-D-xylosyl)-L-seryl-[protein] + UDP + H(+) [RHEA:50192]
Other members. Genes: A0A5S6QUI1
